Aminoacyl-tRNA biosynthesis in unclassified Blautia (metagenomic species pangenome msp_1385)
Subsystem of Gut microbiome atlas model msp_1385, a genome-scale metabolic model of unclassified Blautia (metagenomic species pangenome msp_1385). It holds 5 reactions.
The model file names no subsystems; reactions are grouped by the subsystem or pathway that their identifiers have in BiGG, VMH, KEGG or MetaCyc, so a group may be only a fragment of its pathway.

reaction | equation | compartment | EC | gene rule | PMID
L-Tyrosine:tRNA(Tyr) ligase (AMP-forming) | ATP + H+ + L-Tyrosine + tRNA(Tyr) => PPi + AMP + L-Tyrosyl-tRNA(Tyr) | cytosol | 6.1.1.1 | - | -
L-Glutamine:tRNA(Gln) ligase (AMP-forming) | ATP + L-Glutamine + H+ + tRNA(Gln) => PPi + AMP + Gln-tRNA(Gln) | cytosol | 6.1.1.18 | - | -
L-Phenylalanine:tRNA(Ala) ligase (AMP-forming) | ATP + L-Phenylalanine + H+ + tRNA(Phe) => PPi + AMP + L-Phenylalanyl-tRNA(Phe) | cytosol | 6.1.1.20 | - | -
L-Threonine:tRNA(Thr) ligase (AMP-forming) | ATP + L-Threonine + tRNA(Thr) => PPi + AMP + L-Threonyl-tRNA(Thr) | cytosol | 6.1.1.3 | - | -
L-Aspartate:tRNA(Asp) ligase (AMP-forming) | ATP + L-Aspartate + H+ + tRNA(Asp) => PPi + AMP + L-Aspartyl-tRNA(Asp) | cytosol | 6.1.1.12, 6.1.1.23 | - | -